fructan degradation

Organism: Thellungiella parvula
Source: TparvulaCyc enzyme list, placed on PMN pathways by enzyme name (computationally predicted pathway/genome database)

Identifier: PWY-862
Synonyms: fructan mobilization
Pathway class: Sugar Biosynthesis; Polysaccharide Degradation
Expected taxonomic range: Embryophyta
Evidence in the reference record: computational

Summary (from the reference record of this pathway):
Fructans are soluble linear or branched polymers of fructose that have β-2,1- or β-2,6-linkage. They are among the few abundant storage carbohydrates in plants and are accumulated in roots, tubers, bulbs, stems, leaves, and seeds. In addition to their function as storage carbohydrates, fructans may have functions involved in drought and cold tolerance. Fructans are mobilized (or degraded) to fructose in the vacuole where they were initially accumulated. In plants, the degradation of fructans is catalyzed by fructan 1-exohydrolase which hydrolyzes the β-2,1-linkages and /or fructan 6-exohydrolase which hydrolyzes the β-2,6-linkages. The released fructose re-enters cell metabolism in the cytosol. Defoliation of grasses by grazing, mowing and cutting requires that they rejuvenate and regrow for survival. This kind of regrowth is a poorly understood phenomenon; temperate grasses which accumulate fructans, when defoliated induce the activity of fructan exohydrolases. This enzyme degrades fructans to provide the carbon source for regrowth [PMID 21317211]

Reactions in order:
1. a levan + H2O => D-fructofuranose + sucrose (EC 3.2.1.-; RXN-12220)
   no enzyme is linked to this step in the database
2. 6G,6-kestotetraose + H2O <=> 6G-kestotriose + D-fructose (EC 3.2.1.-; RXN-1863)
   no enzyme is linked to this step in the database
3. 1-kestotriose + H2O => D-fructofuranose + sucrose (EC 3.2.1.80; RXN-1841)
   enzyme: fructan 1-exohydrolase, encoded by TP1G40780

Genes (1): TP1G40780
